# Phosphonate and phosphinate metabolism - Seohaeicola saemankumensis ac14
KEGG pathway ssak00440
Organism: Seohaeicola saemankumensis ac14
Genes are placed on KEGG's reference pathway by orthology. The organism may not use every step.
Only part of this genome's gene assignments is listed here.
Class: Metabolism > Metabolism of other amino acids

Natural products containing carbon-phosphorous bonds, so-called C-P compounds, are derivatives of phosphonate and phosphinate with substitution of alkyl group for hydrogen of phosphorus-hydrogen bonds. C-P compounds have been found in many organisms, but only protists and bacteria, mostly Actinobacteria, have biosynthetic capacity. A common reaction in the biosynthetic pathway is C-P bond forming reaction from phosphoenolpyruvate (PEP) to phosphonopyruvate (PnPy) catalyzed by PEP phosphomutase. 2-Aminoethylphosphonate (AEP) is the most abundant C-P compound in the natural world. AEP derivatives include phosphonoprotein, phosphonoglycan, and phosphonolipid. Other known C-P compounds are bioactive substances used in medicine (antibiotics) and agriculture (herbicide) such as fosfomycin, FR-33289, rhizocticin, and bialaphos.

Reactions
  Methylphosphonate => alpha-D-Ribose 1-methylphosphonate 5-triphosphate. ATP + Methylphosphonate <=> alpha-D-Ribose 1-methylphosphonate 5-triphosphate + Adenine (R10185, EC 2.7.8.37). Catalysed by alpha-D-ribose 1-methylphosphonate 5-triphosphate synthase subunit PhnH: phnH (ABWH93_07015); alpha-D-ribose 1-methylphosphonate 5-triphosphate synthase subunit PhnG: phnG (ABWH93_07020).
  alpha-D-Ribose 1-methylphosphonate 5-triphosphate => alpha-D-Ribose 1-methylphosphonate 5-phosphate. alpha-D-Ribose 1-methylphosphonate 5-triphosphate + H2O <=> alpha-D-Ribose 1-methylphosphonate 5-phosphate + Diphosphate (R10186, EC 3.6.1.63). Catalysed by alpha-D-ribose 1-methylphosphonate 5-triphosphate diphosphatase: ABWH93_07030.
